Organism: Roseburia hominis A2-183. Proteins placed by automatic annotation (unreviewed entries).

Sub-pathway: (S)-lactate from pyruvate
Step 1 of 1: L-lactate dehydrogenase (EC 1.1.1.27). Genes: ldh (RHOM_15885, G2T5X5)
  (S)-lactate + NAD(+) = pyruvate + NADH + H(+) [RHEA:23444]

Pathway: pyruvate fermentation to lactate (fermentation) in Roseburia hominis A2-183.
